Pathway: Vasopressin-regulated water reabsorption - Equus caballus (horse)
KEGG pathway ecb04962
Organism: Equus caballus (horse) (Eukaryotes > Animals > Mammals > Perissodactyla)
Derived from the reference map by orthology, which does not show that the pathway is active here.
Class: Organismal Systems > Excretory system

In the kidney, the antidiuretic hormone vasopressin (AVP) is a critical regulator of water homeostasis by controlling the water movement from lumen to the interstitium for water reabsorption and adjusting the urinary water excretion. In normal physiology, AVP is secreted into the circulation by the posterior pituitary gland, in response to an increase in serum osmolality or a decrease in effective circulating volume. When reaching the kidney, AVP binds to V2 receptors on the basolateral surface of the collecting duct epithelium, triggering a G-protein-linked signaling cascade, which leads to water channel aquaporin-2 (AQP2) vesicle insertion into the apical plasma membrane. This results in higher water permeability in the collecting duct and, driven by an osmotic gradient, pro-urinary water then passes the membrane through AQP2 and leaves the cell on the basolateral side via AQP3 and AQP4 water channels, which are constitutively expressed on the basolateral side of these cells. When isotonicity is restored, reduced blood AVP levels results in AQP2 internalization, leaving the apical membrane watertight again.

[Interactions and regulation (reference wiring, genes placed by orthology)]
  VAMP2 binds STX4.
  AVP activates AVPR2.
  AVPR2 activates GNAS/100050675 [GNAS].
  GNAS/100050675 [GNAS] activates ADCY6/ADCY3/ADCY9.
  ADCY6/ADCY3/ADCY9 activates 3',5'-Cyclic AMP.
  3',5'-Cyclic AMP activates PRKACB/PRKACA.
  PRKACB/PRKACA activates ARHGDIB/ARHGDIA/ARHGDIG and CREB1 group (CREB1, CREB3L4, CREB3L2, CREB3L1, CREB3, CREB3L3, CREB5).
  PRKACB/PRKACA activates AQP2 by phosphorylation.
  CREB1 group induces expression of AQP2.

[Genes]
  AVP (100066842): LOW QUALITY PROTEIN: oxytocin-neurophysin 1 [K05242]
  AVPR2 (100059066): vasopressin V2 receptor isoform X1 [K04228]
  GNAS (100056464): guanine nucleotide-binding protein G(s) subunit alpha isoform X1 [K04632]
  100050675: neuroendocrine secretory protein 55 [K04632]
  ADCY6 (100051295): adenylate cyclase type 6 isoform X2 [K08046; EC 4.6.1.1]
  ADCY3 (100055961): adenylate cyclase type 3 [K08043; EC 4.6.1.1]
  ADCY9 (100066046): adenylate cyclase type 9 [K08049; EC 4.6.1.1]
  PRKACB (100052828): cAMP-dependent protein kinase catalytic subunit beta isoform X1 [K04345; EC 2.7.11.11]
  PRKACA (100064302): cAMP-dependent protein kinase catalytic subunit alpha isoform X3 [K04345; EC 2.7.11.11]
  ARHGDIB (100064001): rho GDP-dissociation inhibitor 2 [K12462]
  ARHGDIA (100049942): rho GDP-dissociation inhibitor 1 [K12462]
  ARHGDIG (100146456): rho GDP-dissociation inhibitor 3 [K12462]
  CREB1 (100066388): cyclic AMP-responsive element-binding protein 1 [K05870]
  CREB3L4 (100062307): cyclic AMP-responsive element-binding protein 3-like protein 4 isoform X1 [K09048]
  CREB3L2 (100064828): cyclic AMP-responsive element-binding protein 3-like protein 2 [K09048]
  CREB3L1 (100057002): cyclic AMP-responsive element-binding protein 3-like protein 1 isoform X1 [K09048]
  CREB3 (100067794): LOW QUALITY PROTEIN: cyclic AMP-responsive element-binding protein 3 [K09048]
  CREB3L3 (100063153): cyclic AMP-responsive element-binding protein 3-like protein 3 [K09048]
  CREB5 (100054803): cyclic AMP-responsive element-binding protein 5 isoform X1 [K09047]
  AQP2 (100059758): aquaporin-2 [K09865]
  RAB11A (100066116): ras-related protein Rab-11A [K07904]
  RAB11B (100146180): ras-related protein Rab-11B [K07905]
  DYNC1H1 (100058101): cytoplasmic dynein 1 heavy chain 1 [K10413]
  DYNC2H1 (100061459): cytoplasmic dynein 2 heavy chain 1 isoform X1 [K10414]
  DYNC1I1 (100052139): cytoplasmic dynein 1 intermediate chain 1 isoform X1 [K10415]
  DYNC1I2 (100053015): cytoplasmic dynein 1 intermediate chain 2 isoform X5 [K10415]
  DYNC1LI2 (100065490): cytoplasmic dynein 1 light intermediate chain 2 [K10416]
  DYNC1LI1 (100056767): cytoplasmic dynein 1 light intermediate chain 1 [K10416]
  DYNC2LI1 (100069106): cytoplasmic dynein 2 light intermediate chain 1 isoform X1 [K10417]
  DYNLL2 (100070859): dynein light chain 2, cytoplasmic [K10418]
  DYNLL1 (100053227): dynein light chain 1, cytoplasmic [K10418]
  100629328: dynein light chain 1, cytoplasmic-like [K10418]
  DCTN1 (100053938): dynactin subunit 1 isoform X1 [K04648]
  DCTN2 (100050464): dynactin subunit 2 isoform X3 [K10424]
  DCTN4 (100071625): dynactin subunit 4 isoform X2 [K10426]
  DCTN5 (100068373): dynactin subunit 5 isoform X1 [K10427]
  DCTN6 (100058409): dynactin subunit 6 [K10428]
  VAMP2 (100073047): vesicle-associated membrane protein 2 [K13504]
  NSF (100063690): vesicle-fusing ATPase [K06027; EC 3.6.4.6]
  STX4 (100063460): syntaxin-4 [K13502]
  RAB5A (100051997): ras-related protein Rab-5A [K07887]
  RAB5B (100059099): ras-related protein Rab-5B [K07888]
  RAB5C (100053004): ras-related protein Rab-5C [K07889]
  AQP4 (100051905): aquaporin-4 isoform X3 [K09866]
  AQP3 (100053851): aquaporin-3 [K09876]

[Compounds on the reference map, across all species]
H2O; 3',5'-Cyclic AMP

[Related pathways]
  Endocytosis; Tight junction

[References]
  Boone M and Deen PM. Physiology and pathophysiology of the vasopressin-regulated renal water reabsorption. Pflugers Arch 456:1005-24 (2008) doi:10.1007/s00424-008-0498-1
  Takata K et al. Localization and trafficking of aquaporin 2 in the kidney. Histochem Cell Biol 130:197-209 (2008) doi:10.1007/s00418-008-0457-0
  Nielsen S et al. Physiology and pathophysiology of renal aquaporins. J Am Soc Nephrol 10:647-63 (1999)
  Marples D et al. Long-term regulation of aquaporins in the kidney. Am J Physiol 276:F331-9 (1999) doi:10.1152/ajprenal.1999.276.3.F331
  Ward DT et al. Modulation of vasopressin-elicited water transport by trafficking of aquaporin2-containing vesicles. Annu Rev Physiol 61:683-97 (1999) doi:10.1146/annurev.physiol.61.1.683
  Fenton RA and Moeller HB. Recent discoveries in vasopressin-regulated aquaporin-2 trafficking. Prog Brain Res 170:571-9 (2008) doi:10.1016/S0079-6123(08)00444-5
  Nielsen S et al. Aquaporins in the kidney: from molecules to medicine. Physiol Rev 82:205-44 (2002) doi:10.1152/physrev.00024.2001
  Deen PM et al. Routing of the aquaporin-2 water channel in health and disease. Eur J Cell Biol 79:523-30 (2000) doi:10.1078/0171-9335-00075
  Bonilla-Felix M. Development of water transport in the collecting duct. Am J Physiol Renal Physiol 287:F1093-101 (2004) doi:10.1152/ajprenal.00119.2004
  Uawithya P et al. Transcriptional profiling of native inner medullary collecting duct cells from rat kidney. Physiol Genomics 32:229-53 (2008) doi:10.1152/physiolgenomics.00201.2007
  Nguyen MK et al. Molecular pathogenesis of nephrogenic diabetes insipidus. Clin Exp Nephrol 7:9-17 (2003) doi:10.1007/s101570300001
